A KEGG organism pathway
Organism: Eupeodes corollae (Eukaryotes > Animals > Insects > Diptera)
The steps and any description are KEGG's general ones. This genome's genes are matched to them by orthology.

Reaction sequence 1
Step 1: beta-D-Glucose 6-phosphate => D-Glucono-1,5-lactone 6-phosphate. beta-D-Glucose 6-phosphate + NADP+ <=> D-Glucono-1,5-lactone 6-phosphate + NADPH + H+ (R02736, EC 1.1.1.363, 1.1.1.49). Catalysed by glucose-6-phosphate 1-dehydrogenase: Zw (129944396). Alternatively: beta-D-Glucose 6-phosphate + NAD+ <=> D-Glucono-1,5-lactone 6-phosphate + NADH + H+ (R10907, EC 1.1.1.363). Catalysed by glucose-6-phosphate 1-dehydrogenase: Zw.
Step 2: D-Glucono-1,5-lactone 6-phosphate => 6-Phospho-D-gluconate. D-Glucono-1,5-lactone 6-phosphate + H2O <=> 6-Phospho-D-gluconate (R02035, EC 3.1.1.31). Catalysed by 6-phosphogluconolactonase: 129939288.
Step 3: 6-Phospho-D-gluconate => D-Ribulose 5-phosphate. 6-Phospho-D-gluconate + NADP+ <=> D-Ribulose 5-phosphate + CO2 + NADPH + H+ (R01528, EC 1.1.1.44). Catalysed by 6-phosphogluconate dehydrogenase: Pgd (129945597). Alternatively: 6-Phospho-D-gluconate + NAD+ <=> D-Ribulose 5-phosphate + CO2 + NADH + H+ (R10221, EC 1.1.1.343). Catalysed by 6-phosphogluconate dehydrogenase: Pgd.
Step 4: D-Ribulose 5-phosphate <=> D-Xylulose 5-phosphate (R01529, EC 5.1.3.1). Catalysed by ribulose-phosphate 3-epimerase: Rpe (129950140).
Step 5: From the product of step 3: D-Ribulose 5-phosphate <=> D-Ribose 5-phosphate. D-Ribose 5-phosphate <=> D-Ribulose 5-phosphate (R01056, EC 5.3.1.6). Catalysed by ribose 5-phosphate isomerase A: Rpi (129938959).
Step 6: D-Ribose 5-phosphate + D-Xylulose 5-phosphate <=> Sedoheptulose 7-phosphate + D-Glyceraldehyde 3-phosphate. Sedoheptulose 7-phosphate + D-Glyceraldehyde 3-phosphate <=> D-Ribose 5-phosphate + D-Xylulose 5-phosphate (R01641, EC 2.2.1.1). Catalysed by transketolase: 129954263.
Step 7: Sedoheptulose 7-phosphate + D-Glyceraldehyde 3-phosphate <=> D-Erythrose 4-phosphate + D-Fructose 6-phosphate (R08575, EC 2.2.1.2). Catalysed by transaldolase: Taldo (129945353).
Step 8: D-Erythrose 4-phosphate + D-Xylulose 5-phosphate <=> D-Fructose 6-phosphate + D-Glyceraldehyde 3-phosphate. D-Fructose 6-phosphate + D-Glyceraldehyde 3-phosphate <=> D-Erythrose 4-phosphate + D-Xylulose 5-phosphate (R01067, EC 2.2.1.1). Catalysed by transketolase: 129954263.
Step 9: D-Fructose 6-phosphate <=> alpha-D-Glucose 6-phosphate. alpha-D-Glucose 6-phosphate <=> D-Fructose 6-phosphate (R13199, EC 5.3.1.9). Catalysed by glucose-6-phosphate isomerase: Pgi (129952778).
Step 10: alpha-D-Glucose 6-phosphate <=> beta-D-Glucose 6-phosphate (R02739, EC 5.3.1.9). Catalysed by glucose-6-phosphate isomerase: Pgi.

Further reactions
* D-Fructose 6-phosphate => D-Fructose 1,6-bisphosphate. ATP + D-Fructose 6-phosphate <=> ADP + D-Fructose 1,6-bisphosphate (R00756, EC 2.7.1.11). Catalysed by 6-phosphofructokinase 1: Pfk (129948817).
* D-Fructose 1,6-bisphosphate <=> D-Glyceraldehyde 3-phosphate. D-Fructose 1,6-bisphosphate <=> Glycerone phosphate + D-Glyceraldehyde 3-phosphate (R01068, EC 4.1.2.13). Catalysed by fructose-bisphosphate aldolase, class I: 129953808.
* D-Ribose 5-phosphate <=> 5-Phospho-alpha-D-ribose 1-diphosphate. ATP + D-Ribose 5-phosphate <=> AMP + 5-Phospho-alpha-D-ribose 1-diphosphate (R01049, EC 2.7.6.1). Catalysed by ribose-phosphate pyrophosphokinase: Prps (129948565).
* D-Fructose 1,6-bisphosphate => D-Fructose 6-phosphate. D-Fructose 1,6-bisphosphate + H2O <=> D-Fructose 6-phosphate + Orthophosphate (R00762, EC 3.1.3.11). Catalysed by fructose-1,6-bisphosphatase I: fbp (129939727).
* alpha-D-Glucose 6-phosphate <=> beta-D-Fructose 6-phosphate (R02740, EC 5.3.1.9). Catalysed by glucose-6-phosphate isomerase: Pgi.
* D-Glycerate => 2-Phospho-D-glycerate. D-Glycerate + ATP <=> 2-Phospho-D-glycerate + ADP (R08572, EC 2.7.1.165). Catalysed by glycerate 2-kinase: 129951910.
* D-Ribose <=> D-Ribose 5-phosphate. ATP + D-Ribose <=> ADP + D-Ribose 5-phosphate (R01051, EC 2.7.1.15). Catalysed by ribokinase: 129947464.
* alpha-D-Ribose 1-phosphate <=> D-Ribose 5-phosphate (R01057, EC 5.4.2.2). Catalysed by phosphoglucomutase: Pgm1 (129946230), Pgm2a (129951041).
* 2-Deoxy-D-ribose 5-phosphate <=> D-Glyceraldehyde 3-phosphate. 2-Deoxy-D-ribose 5-phosphate <=> D-Glyceraldehyde 3-phosphate + Acetaldehyde (R01066, EC 4.1.2.4). Catalysed by deoxyribose-phosphate aldolase: Dera (129952327).
* Deoxyribose <=> 2-Deoxy-D-ribose 5-phosphate. 2-Deoxy-D-ribose 5-phosphate + ADP <=> Deoxyribose + ATP (R02750, EC 2.7.1.15). Catalysed by ribokinase: 129947464.

This pathway is Pentose phosphate pathway - Eupeodes corollae.
KEGG pathway ecoe00030
Class: Metabolism > Carbohydrate metabolism

The pentose phosphate pathway is a process of glucose turnover that produces NADPH as reducing equivalents and pentoses as essential parts of nucleotides. There are two different phases in the pathway. One is irreversible oxidative phase in which glucose-6P is converted to ribulose-5P by oxidative decarboxylation, and NADPH is generated. The other is reversible non-oxidative phase in which phosphorylated sugars are interconverted to generate xylulose-5P, ribulose-5P, and ribose-5P. Phosphoribosyl pyrophosphate (PRPP) formed from ribose-5P is an activated compound used in the biosynthesis of histidine and purine/pyrimidine nucleotides. This pathway map also shows the Entner-Doudoroff pathway where 6-P-gluconate is dehydrated and then cleaved into pyruvate and glyceraldehyde-3P.

Modules complete in this genome
* Pentose phosphate pathway (Pentose phosphate cycle) (M00004)
* PRPP biosynthesis, ribose-5P => PRPP (M00005)
* Pentose phosphate pathway, oxidative phase, glucose-6P => ribulose-5P (M00006)
* Pentose phosphate pathway, non-oxidative phase, fructose-6P => ribose-5P (M00007)
